A KEGG organism pathway
Organism: Ovis aries (sheep) (Eukaryotes > Animals > Mammals > Artiodactyla)
Projected from a reference pathway through KEGG orthologs, so not all of it need apply to this organism.

[Interactions and regulation (reference wiring, genes placed by orthology)]
  BMP2/BMP4/BMP6 activates BMPR1A/BMPR1B/ACVR1.
  BMPR1A/BMPR1B/ACVR1 activates SMAD1/SMAD5/SMAD9 by phosphorylation.
  BMPR1A/BMPR1B/ACVR1 binds BMPR2/ACVR2A and the complex of HJV + NEO1.
  INHBB activates BMPR1A/BMPR1B/ACVR1.
  The complex of SMAD4 + SMAD1/SMAD5/SMAD9 induces expression of HAMP.
  The complex of Fe3+ + TF/101117129 [TF] activates TFRC.
  TFRC activates the complex of TFR2 + HFE.
  The complex of TFR2 + HFE binds HJV.
  Fe3+ binds TF/101117129 [TF].
  NEO1 binds HJV.
  RGMA/RGMB binds BMPR1A/BMPR1B/ACVR1.
  SMAD1/SMAD5/SMAD9 activates SMAD4.
  HFE binds TFR2.
  GREM1 inhibits BMP2 group (BMP2, BMP4, BMP5, BMP6, BMP7, BMP8B, GDF5, GDF6, GDF7, AMH, 101120626 [BMP8]).
  BMP2 group activates BMPR2/AMHR2.
  NBL1 inhibits BMP2 group.
  CHRD inhibits BMP2 group.
  BMP2/BMP4 activates BMPR1A/BMPR1B/ACVR1.
  NOG inhibits BMP2 group.
  BAMBI inhibits BMPR1A/BMPR1B/ACVR1.
  The complex of SMAD4 + SMAD1/SMAD5/SMAD9 induces expression of ID1 group (ID1, ID2, ID3, ID4, 114111168 [ID4]).
  MAPK1/MAPK3 inhibits SMAD1/SMAD5/SMAD9 and SMAD2/SMAD3.
  SMAD2/SMAD3 activates SMAD4.
  THBS1 inhibits LTBP1.
  LTBP1 inhibits TGFB1/TGFB2/TGFB3.
  TGFB1/TGFB2/TGFB3 activates TGFBR2.
  TGFBR2 activates RHOA/114116812 [RHOA]/101106246 [RHOA] and PPP2R1A group (PPP2R1A, PPP2R1B, PPP2CB, PPP2CA, 101109519 [PPP2R1], 114111443 [PPP2R1], 101108352 [PPP2C]).
  PPP2R1A group activates RPS6KB1/RPS6KB2 by dephosphorylation.
  RHOA/114116812 [RHOA]/101106246 [RHOA] activates ROCK1.
  DCN inhibits TGFB1/TGFB2/TGFB3.
  IFNG indirectly activates SMAD6/SMAD7.
  SMAD6/SMAD7 inhibits SMAD2/SMAD3 and SMAD1/SMAD5/SMAD9.
  SMAD6/SMAD7 binds SMURF2/SMURF1.
  SMURF2/SMURF1 inhibits the complex of TGFBR2 + TGFBR1.
  TNF indirectly activates SMAD6/SMAD7.
  BAMBI inhibits TGFBR1.
  TGFBR1 activates SMAD2/SMAD3 by phosphorylation.
  ZFYVE16/ZFYVE9 dissociates from SMAD2/SMAD3.
  The complex of SMAD4 + SMAD2/SMAD3 activates the complex of TFDP1 + E2F5/E2F4/114113619 [E2F4_5] + RBL1.
  The complex of TFDP1 + E2F5/E2F4/114113619 [E2F4_5] + RBL1 represses expression of MYC.
  MYC inhibits 101107164 [CDKN2B].
  The complex of SKP1 group (SKP1, 100240716 [SKP1], 114112940 [SKP1], 114113951 [SKP1]) + CUL1/101115786 [CUL1] + RBX1 inhibits SMAD2/SMAD3.
  SKI binds the complex of NCOR1 + SKIL + HDAC1/HDAC2 + SIN3A.
  The complex of SKI + NCOR1 + SKIL + HDAC1/HDAC2 + SIN3A inhibits SMAD4.
  FMOD inhibits TGFB1/TGFB2/TGFB3.
  EMP3 binds TGFBR2.
  LRRC32/NRROS activates TGFB1/TGFB2/TGFB3 by binding.
  TGIF1/TGIF2/101114141 [TGIF1] inhibits SMAD2/SMAD3.
  The complex of SP1 + EP300/CREBBP induces expression of 101107164 [CDKN2B].
  FST inhibits INHBA group (INHBA, INHBB, INHBC, INHBE).
  INHBA group activates ACVR2A/ACVR2B.
  INHBA group inhibits TGFB1/TGFB2/TGFB3 and NODAL.
  NODAL activates ACVR2A/ACVR2B.
  101105347 [LEFTY]/101111566 [LEFTY] inhibits TGFB1/TGFB2/TGFB3 and NODAL.
  IGSF1 inhibits ACVR1/ACVR1B.
  ACVR1/ACVR1B activates SMAD2/SMAD3 by phosphorylation.
  BAMBI inhibits ACVR1/ACVR1B.
  ACVR1B/ACVR1C activates SMAD2/SMAD3 by phosphorylation.
  The complex of SMAD4 + SMAD2/SMAD3 induces expression of PITX2.

[Genes]
  CHRD (443243): chordin isoform X1 [K04657]
  NOG (780490): noggin precursor [K04658]
  NBL1 (101108197): neuroblastoma suppressor of tumorigenicity 1 isoform X2 [K19558]
  GREM1 (101102396): gremlin-1 isoform X1 [K23318]
  THBS1 (101106433): thrombospondin-1 isoform X6 [K16857]
  DCN (443048): decorin precursor [K04660]
  FMOD (101111037): fibromodulin [K08121]
  101105347: left-right determination factor 2-like [K04668]
  101111566: left-right determination factor 2 [K04668]
  FST (443323): follistatin precursor [K04661]
  BMP2 (101117688): bone morphogenetic protein 2 [K21283]
  BMP4 (443502): bone morphogenetic protein 4 precursor [K04662]
  BMP6 (443174): bone morphogenetic protein 6 isoform X1 [K16620]
  INHBB (101119286): inhibin beta B chain [K22687]
  TF (443000): LOW QUALITY PROTEIN: serotransferrin [K14736]
  101117129: inhibitor of carbonic anhydrase-like isoform X2 [K14736]
  BMP5 (101107231): bone morphogenetic protein 5 [K04663]
  BMP7 (443175): bone morphogenetic protein 7 precursor [K16621]
  BMP8B (105604271): bone morphogenetic protein 8B [K16622]
  101120626: bone morphogenetic protein 8B [K16622]
  GDF5 (101116499): growth/differentiation factor 5 [K04664]
  GDF6 (101108925): growth/differentiation factor 6 isoform X1 [K20012]
  GDF7 (106990980): growth/differentiation factor 7 [K20013]
  AMH (101121773): muellerian-inhibiting factor precursor [K04665]
  IFNG (443396): interferon gamma precursor [K04687]
  TNF (443540): tumor necrosis factor [K03156]
  THSD4 (101115035): thrombospondin type-1 domain-containing protein 4 isoform X2 [K23377]
  FBN1 (101109620): fibrillin-1 isoform X1 [K06825]
  LTBP1 (101102219): latent-transforming growth factor beta-binding protein 1 isoform X1 [K19559]
  TGFB1 (443417): transforming growth factor beta-1 proprotein precursor [K13375]
  TGFB2 (554322): transforming growth factor beta-2 proprotein isoform X2 [K13376]
  TGFB3 (554323): transforming growth factor beta-3 proprotein [K13377]
  INHBA (443524): inhibin beta A chain precursor [K04667]
  INHBC (101121843): inhibin beta C chain [K22688]
  INHBE (101121588): inhibin beta E chain [K22689]
  NODAL (101110384): nodal homolog [K04666]
  BMPR1A (101112282): bone morphogenetic protein receptor type-1A precursor [K04673; EC 2.7.11.30]
  BMPR1B (443454): bone morphogenetic protein receptor type-1B [K13578; EC 2.7.11.30]
  ACVR1 (443161): activin receptor type-1 [K04675; EC 2.7.11.30]
  BMPR2 (101103793): bone morphogenetic protein receptor type-2 precursor [K04671; EC 2.7.11.30]
  ACVR2A (443304): activin receptor type-2A precursor [K04670; EC 2.7.11.30]
  HJV (101114997): hemojuvelin isoform X1 [K23100]
  NEO1 (101117081): neogenin isoform X4 [K06766]
  HFE (101105539): hereditary hemochromatosis protein isoform X1 [K26535]
  TFR2 (101103367): transferrin receptor protein 2 isoform X3 [K23910]
  TFRC (100885768): transferrin receptor protein 1 isoform X2 [K06503]
  RGMA (101113702): repulsive guidance molecule A isoform X1 [K23096]
  RGMB (101111545): repulsive guidance molecule B [K06847]
  AMHR2 (101109693): anti-Muellerian hormone type-2 receptor [K04672; EC 2.7.11.30]
  TGFBR1 (554326): TGF-beta receptor type-1 isoform X2 [K04674; EC 2.7.11.30]
  TGFBR2 (494191): TGF-beta receptor type-2 isoform X2 [K04388; EC 2.7.11.30]
  EMP3 (101121114): epithelial membrane protein 3 [K26257]
  LRRC32 (101112256): transforming growth factor beta activator LRRC32 isoform X2 [K26316]
  NRROS (101123000): transforming growth factor beta activator LRRC33 isoform X2 [K26317]
  ACVR1B (101113836): activin receptor type-1B [K13567; EC 2.7.11.30]
  ACVR2B (443156): activin receptor type-2B isoform X2 [K13596; EC 2.7.11.30]
  ACVR1C (101111867): activin receptor type-1C [K13568; EC 2.7.11.30]
  IGSF1 (101111779): immunoglobulin superfamily member 1 isoform X1 [K26168]
  BAMBI (443242): BMP and activin membrane-bound inhibitor homolog precursor [K10162]
  SMAD1 (443229): mothers against decapentaplegic homolog 1 isoform X1 [K04676]
  SMAD5 (443172): mothers against decapentaplegic homolog 5 isoform X1 [K16790]
  SMAD9 (101105084): mothers against decapentaplegic homolog 9 [K16791]
  SMAD2 (101114231): mothers against decapentaplegic homolog 2 isoform X1 [K04500]
  SMAD3 (443169): mothers against decapentaplegic homolog 3 isoform X1 [K23605]
  SMAD4 (443171): mothers against decapentaplegic homolog 4 [K04501]
  SMAD6 (101103068): mothers against decapentaplegic homolog 6 isoform X1 [K04677]
  SMAD7 (101111414): mothers against decapentaplegic homolog 7 isoform X2 [K19631]
  SMURF2 (101106698): E3 ubiquitin-protein ligase SMURF2 [K04678; EC 2.3.2.26]
  SMURF1 (101103370): E3 ubiquitin-protein ligase SMURF1 isoform X1 [K04678; EC 2.3.2.26]
  ZFYVE16 (101120662): zinc finger FYVE domain-containing protein 16 isoform X2 [K04679]
  ZFYVE9 (101114400): zinc finger FYVE domain-containing protein 9 isoform X1 [K04679]
  RBX1 (101109871): E3 ubiquitin-protein ligase RBX1 isoform X2 [K03868; EC 2.3.2.32]
  CUL1 (101106584): cullin-1 [K03347]
  101115786: cullin-1-like [K03347]
  100240716: S-phase kinase-associated protein 1 [K03094]
  SKP1 (114108593): S-phase kinase-associated protein 1 isoform X4 [K03094]
  114112940: S-phase kinase-associated protein 1-like [K03094]
  114113951: S-phase kinase-associated protein 1-like [K03094]
  MAPK1 (101115485): mitogen-activated protein kinase 1 isoform X2 [K04371; EC 2.7.11.24]
  MAPK3 (101123008): mitogen-activated protein kinase 3 [K04371; EC 2.7.11.24]
  RHOA (100302078): transforming protein RhoA [K04513]
  114116812: transforming protein RhoA-like [K04513]
  101106246: transforming protein RhoA [K04513]
  ROCK1 (101102442): rho-associated protein kinase 1 isoform X1 [K04514; EC 2.7.11.39]
  PPP2R1A (101115302): serine/threonine-protein phosphatase 2A 65 kDa regulatory subunit A alpha isoform [K03456]
  PPP2R1B (101108511): serine/threonine-protein phosphatase 2A 65 kDa regulatory subunit A beta isoform isoform X2 [K03456]
  101109519: serine/threonine-protein phosphatase 2A regulatory subunit A [K03456]
  114111443: serine/threonine-protein phosphatase 2A regulatory subunit A [K03456]
  PPP2CB (101114930): serine/threonine-protein phosphatase 2A catalytic subunit beta isoform [K04382; EC 3.1.3.16]
  PPP2CA (443009): serine/threonine-protein phosphatase 2A catalytic subunit alpha isoform isoform X1 [K04382; EC 3.1.3.16]
  101108352: serine/threonine-protein phosphatase 2A catalytic subunit alpha isoform-like [K04382; EC 3.1.3.16]
  RPS6KB1 (101107371): ribosomal protein S6 kinase beta-1 isoform X1 [K04688; EC 2.7.11.1]
  RPS6KB2 (101109574): ribosomal protein S6 kinase beta-2 [K04688; EC 2.7.11.1]
  HAMP (100500730): hepcidin precursor [K23106]
  ID1 (101111650): DNA-binding protein inhibitor ID-1 [K04680]
  ID2 (101115522): DNA-binding protein inhibitor ID-2 [K17693]
  ID3 (100415775): DNA-binding protein inhibitor ID-3 [K17694]
  ID4 (101122061): DNA-binding protein inhibitor ID-4 [K17695]
  114111168: DNA-binding protein inhibitor ID-4-like [K17695]
  RBL1 (101102328): retinoblastoma-like protein 1 [K04681]
  E2F5 (101114117): transcription factor E2F5 isoform X1 [K04682]
  E2F4 (101106963): transcription factor E2F4 isoform X4 [K04682]
  114113619: LOW QUALITY PROTEIN: transcription factor E2F4-like [K04682]
  TFDP1 (101117516): transcription factor Dp-1 [K04683]
  EP300 (101110136): histone acetyltransferase p300 isoform X1 [K04498; EC 2.3.1.48]
  CREBBP (101123600): CREB-binding protein [K04498; EC 2.3.1.48]
  SP1 (101104139): transcription factor Sp1 isoform X1 [K04684]
  SKIL (101117895): ski-like protein isoform X2 [K18499]
  SKI (105609732): ski oncogene [K26503]
  SIN3A (101106112): paired amphipathic helix protein Sin3a [K11644]
  HDAC1 (100820752): histone deacetylase 1 isoform X1 [K06067; EC 3.5.1.98]
  HDAC2 (101107708): histone deacetylase 2 [K06067; EC 3.5.1.98]
  NCOR1 (101117774): nuclear receptor corepressor 1 isoform X10 [K04650]
  TGIF1 (101105544): homeobox protein TGIF1 isoform X1 [K19383]
  101114141: homeobox protein TGIF1-like [K19383]
  TGIF2 (105601861): homeobox protein TGIF2 [K19553]
  MYC (443447): myc proto-oncogene protein [K04377]
  101107164: cyclin-dependent kinase 4 inhibitor B [K04685]
  PITX2 (101116988): pituitary homeobox 2 isoform X1 [K04686]

[Compounds on the reference map, across all species]
Fe3+

This pathway is TGF-beta signaling pathway - Ovis aries (sheep).
KEGG pathway oas04350
Class: Environmental Information Processing > Signal transduction

The transforming growth factor-beta (TGF-beta) family members, which include TGF-betas, activins and bone morphogenetic proteins (BMPs), are structurally related secreted cytokines found in species ranging from worms and insects to mammals. A wide spectrum of cellular functions such as proliferation, apoptosis, differentiation and migration are regulated by TGF-beta family members. TGF-beta family member binds to the Type II receptor and recruits Type I, whereby Type II receptor phosphorylates and activates Type I. The Type I receptor, in turn, phosphorylates receptor-activated Smads ( R-Smads: Smad1, Smad2, Smad3, Smad5, and Smad8). Once phosphorylated, R-Smads associate with the co-mediator Smad, Smad4, and the heteromeric complex then translocates into the nucleus. In the nucleus, Smad complexes activate specific genes through cooperative interactions with other DNA-binding and coactivator (or co-repressor) proteins.

[Related pathways]
  MAPK signaling pathway; Cell cycle; Ubiquitin mediated proteolysis; Apoptosis

[References]
  Shi Y and Massague J. Mechanisms of TGF-beta signaling from cell membrane to the nucleus. Cell 113:685-700 (2003) doi:10.1016/S0092-8674(03)00432-X
  Derynck R and Zhang YE. Smad-dependent and Smad-independent pathways in TGF-beta family signalling. Nature 425:577-84 (2003) doi:10.1038/nature02006
  Massague J. How cells read TGF-beta signals. Nat Rev Mol Cell Biol 1:169-78 (2000) doi:10.1038/35043051
  Siegel PM and Massague J. Cytostatic and apoptotic actions of TGF-beta in homeostasis and cancer. Nat Rev Cancer 3:807-21 (2003) doi:10.1038/nrc1208
  Shimasaki S et al. The bone morphogenetic protein system in mammalian reproduction. Endocr Rev 25:72-101 (2004) doi:10.1210/er.2003-0007
  De Robertis EM et al. The establishment of Spemann's organizer and patterning of the vertebrate embryo. Nat Rev Genet 1:171-81 (2000) doi:10.1038/35042039
  Gumienny TL and Padgett RW. The other side of TGF-beta superfamily signal regulation: thinking outside the cell. Trends Endocrinol Metab 13:295-9 (2002) doi:10.1016/S1043-2760(02)00615-X
  Hamada H et al. Establishment of vertebrate left-right asymmetry. Nat Rev Genet 3:103-13 (2002) doi:10.1038/nrg732
  Chang H et al. Genetic analysis of the mammalian transforming growth factor-beta superfamily. Endocr Rev 23:787-823 (2002) doi:10.1210/er.2002-0003
  Morita K et al. Regulation of body length and male tail ray pattern formation of Caenorhabditis elegans by a member of TGF-beta family. Development 126:1337-47 (1999)
  Krishna S et al. Specificity of TGFbeta signaling is conferred by distinct type I receptors and their associated SMAD proteins in Caenorhabditis elegans. Development 126:251-60 (1999) PMID:9847239
  Chen Y et al. ALK4 functions as a receptor for multiple TGF beta-related ligands to regulate left-right axis determination and mesoderm induction in Xenopus. Dev Biol 268:280-94 (2004) doi:10.1016/j.ydbio.2003.12.035
  Onichtchouk D et al. Silencing of TGF-beta signalling by the pseudoreceptor BAMBI. Nature 401:480-5 (1999) doi:10.1038/46794
  Yan X et al. Human BAMBI cooperates with Smad7 to inhibit transforming growth factor-beta signaling. J Biol Chem 284:30097-104 (2009) doi:10.1074/jbc.M109.049304
  Hildebrand A et al. Interaction of the small interstitial proteoglycans biglycan, decorin and fibromodulin with transforming growth factor beta. Biochem J 302 ( Pt 2):527-34 (1994) PMID:8093006
  Soo C et al. Differential expression of fibromodulin, a transforming growth factor-beta modulator, in fetal skin development and scarless repair. Am J Pathol 157:423-33 (2000) doi:10.1016/s0002-9440(10)64555-5
  Anderson GJ and Frazer DM. Iron metabolism meets signal transduction. Nat Genet 38:503-4 (2006) doi:10.1038/ng0506-503
  Canali S et al. Activin B Induces Noncanonical SMAD1/5/8 Signaling via BMP Type I Receptors in Hepatocytes: Evidence for a Role in Hepcidin Induction by Inflammation in Male Mice. Endocrinology 157:1146-62 (2016) doi:10.1210/en.2015-1747
  Ganz T and Nemeth E. Iron homeostasis in host defence and inflammation. Nat Rev Immunol 15:500-10 (2015) doi:10.1038/nri3863
  Babitt JL et al. Repulsive guidance molecule (RGMa), a DRAGON homologue, is a bone morphogenetic protein co-receptor. J Biol Chem 280:29820-7 (2005) doi:10.1074/jbc.M503511200
  Samad TA et al. DRAGON, a bone morphogenetic protein co-receptor. J Biol Chem 280:14122-9 (2005) doi:10.1074/jbc.M410034200
  Vogt AS et al. On Iron Metabolism and Its Regulation. Int J Mol Sci 22:ijms22094591 (2021) doi:10.3390/ijms22094591
  Ikushima H and Miyazono K. TGFbeta signalling: a complex web in cancer progression. Nat Rev Cancer 10:415-24 (2010) doi:10.1038/nrc2853
